superpathay of heme b biosynthesis from glutamate

Organism: Cannabis sativa Purple Kush
Source: Csativa_pkCyc enzyme list, placed on PMN pathways by enzyme name (computationally predicted pathway/genome database)

Identifier: PWY-5918
Pathway class: Heme b Biosynthesis
Sub-pathways: heme b biosynthesis I (aerobic); tetrapyrrole biosynthesis I (from glutamate)
Linked pathways: L-glutamate -> L-glutamate Biosynthesis
Evidence in the reference record: computational

Summary (from the reference record of this pathway):
Heme (protoheme, heme b) is an iron-containing prosthetic group found in many essential proteins including cytochromes and heme-containing globins. In addition to its role in oxidative metabolism, heme also functions as a regulatory molecule in transcription, translation, protein targeting, protein stability, and cellular differentiation. Heme is a porphyrin member of the cyclic tetrapyrroles. Even though it is biosynthesized as protoheme, different derivatives of protoheme can be formed that differ in modifications to the porphyrin ring, including how it is bound to the protein, such as heme o, heme a, heme c, and heme d. The protoheme biosynthetic pathway shown here is found in some bacteria (including Escherichia coli), archaea, and plants. In these organisms the tetrapyrrole biosynthesis pathway starts with glutamate (see above and tetrapyrrole biosynthesis I (from glutamate)). In many other organisms, including animals, fungi, apicomplexan protozoa (such as the malaria parasite Plasmodium falciparum [PMID 15144063]), and members of the α-proteobacteria, the tetrapyrrole biosynthesis pathway starts with glycine and succinyl-CoA. Both the glycine and glutamate pathways are present in the chloroplast-containing Euglena gracilis (reviewed in [PMID 13680202, 15576047, 12051904, 16093570]).

Reactions in order:
[tetrapyrrole biosynthesis I (from glutamate)]
1. a tRNAglu + L-glutamate + ATP => an L-glutamyl-[tRNAGlu] + diphosphate + AMP (EC 6.1.1.17; GLURS-RXN)
   no enzyme is linked to this step in the database
2. an L-glutamyl-[tRNAGlu] + NADPH + H+ => (S)-4-amino-5-oxopentanoate + NADP+ + a tRNAglu (EC 1.2.1.70; GLUTRNAREDUCT-RXN)
   enzyme: glutamyl-tRNA reductase, encoded by PK11879.1, PK15313.1
3. (S)-4-amino-5-oxopentanoate => 5-aminolevulinate (EC 5.4.3.8; GSAAMINOTRANS-RXN)
   enzyme: glutamate-1-semialdehyde aminotransferase, encoded by PK01734.1
4. 2 5-aminolevulinate => H+ + 2 H2O + porphobilinogen (EC 4.2.1.24; PORPHOBILSYNTH-RXN)
   enzyme: porphobilinogen synthase, encoded by PK28215.1, PK29459.1
5. 4 porphobilinogen + H2O => preuroporphyrinogen + 4 ammonium (EC 2.5.1.61; OHMETHYLBILANESYN-RXN)
   enzyme: hydroxymethylbilane synthase, encoded by PK27350.1
6. preuroporphyrinogen => uroporphyrinogen-III + H2O (EC 4.2.1.75; UROGENIIISYN-RXN)
   enzyme: uroporphyrinogen-III synthase, encoded by PK04281.1
[heme b biosynthesis I (aerobic)]
7. uroporphyrinogen-III + 4 H+ => coproporphyrinogen III + 4 CO2 (EC 4.1.1.37; UROGENDECARBOX-RXN)
   enzyme: uroporphyrinogen decarboxylase, encoded by PK25341.1, PK23445.1
8. coproporphyrinogen III + dioxygen + 2 H+ => protoporphyrinogen IX + 2 CO2 + 2 H2O (EC 1.3.3.3; RXN0-1461)
   enzyme: coproporphyrinogen III oxidase, encoded by PK25901.1, PK14007.1, PK03414.1
9. protoporphyrinogen IX + 3 dioxygen => protoporphyrin IX + 3 hydrogen peroxide (EC 1.3.3.4; PROTOPORGENOXI-RXN)
   enzyme: protoporphyrinogen oxidase, encoded by PK11565.1, PK15212.1
10. protoporphyrin IX + Fe2+ => protoheme + 2 H+ (EC 4.98.1.1; PROTOHEMEFERROCHELAT-RXN; location: periplasm (sensu Gram-negative Bacteria), cytosol)
   enzyme: ferrochelatase, encoded by PK17023.1, PK29010.1

Genes (16): PK11879.1, PK15313.1, PK01734.1, PK28215.1, PK29459.1, PK27350.1, PK04281.1, PK25341.1, PK23445.1, PK25901.1, PK14007.1, PK03414.1, PK11565.1, PK15212.1, PK17023.1, PK29010.1
